Selenocompound metabolism - Colletes gigas
KEGG pathway cgig00450
Organism: Colletes gigas (Eukaryotes > Animals > Insects > Hymenoptera)
Projected from a reference pathway through KEGG orthologs, so not all of it need apply to this organism.
Class: Metabolism > Metabolism of other amino acids

Reactions
Hydrogen selenide => Selenophosphoric acid. ATP + Hydrogen selenide + H2O <=> AMP + Selenophosphoric acid + Orthophosphate (R03595, EC 2.7.9.3). Catalysed by selenide, water dikinase: Sps1 (122404810).
O-Phosphoseryl-tRNA(Sec) + Selenophosphoric acid => L-Selenocysteinyl-tRNA(Sec). O-Phosphoseryl-tRNA(Sec) + Selenophosphoric acid + H2O <=> L-Selenocysteinyl-tRNA(Sec) + 2 Orthophosphate (R08224, EC 2.9.1.2). Catalysed by O-phospho-L-seryl-tRNASec:L-selenocysteinyl-tRNA synthase: SecS (122405477).
Selenate => Adenylyl selenate. ATP + Selenate <=> Diphosphate + Adenylyl selenate (R04929, EC 2.7.7.4). Catalysed by 3'-phosphoadenosine 5'-phosphosulfate synthase: 122402937, Papss (122404071).
Se-Methyl-L-selenocysteine => Methaneselenol. Se-Methyl-L-selenocysteine + H2O <=> Pyruvate + Ammonia + Methaneselenol (R09366, EC 4.4.1.1, 4.4.1.13). Catalysed by kynurenine---oxoglutarate transaminase / cysteine-S-conjugate beta-lyase / glutamine---phenylpyruvate transaminase: Kyat (122398433); cystathionine gamma-lyase: Cth (122401817).
Se-Methyl-L-selenocysteine => Methylselenopyruvate. Se-Methyl-L-selenocysteine + 4-Methylthio-2-oxobutanoic acid <=> Methylselenopyruvate + L-Methionine (R09373, EC 2.6.1.-). Catalysed by kynurenine---oxoglutarate transaminase / cysteine-S-conjugate beta-lyase / glutamine---phenylpyruvate transaminase: Kyat.
L-Selenocystathionine => Selenohomocysteine. L-Selenocystathionine + H2O <=> Selenohomocysteine + Ammonia + Pyruvate (R04941, EC 4.4.1.13). Catalysed by kynurenine---oxoglutarate transaminase / cysteine-S-conjugate beta-lyase / glutamine---phenylpyruvate transaminase: Kyat.
L-Selenomethionine => Methaneselenol. L-Selenomethionine + H2O <=> Methaneselenol + Ammonia + 2-Oxobutanoate (R04770, EC 4.4.1.1). Catalysed by cystathionine gamma-lyase: Cth.
L-Selenomethionine => Selenomethionyl-tRNA(Met). ATP + L-Selenomethionine + tRNA(Met) <=> AMP + Diphosphate + Selenomethionyl-tRNA(Met) (R04773, EC 6.1.1.10). Catalysed by methionyl-tRNA synthetase: MetRS (122403470), MetRS-m (122405308).
Selenite => Hydrogen selenide. Hydrogen selenide + 3 NADP+ + 3 H2O <=> Selenite + 3 NADPH + 5 H+ (R03596, EC 1.8.1.9). Catalysed by thioredoxin reductase (NADPH): Trxr1 (122396229).
Methylselenic acid => Methaneselenol. 2 NADPH + 2 H+ + Methylselenic acid <=> 2 NADP+ + 2 H2O + Methaneselenol (R09372, EC 1.8.1.9). Catalysed by thioredoxin reductase (NADPH): Trxr1.
